MapMan bin: Cell cycle organisation > DNA replication > elongation
Species: Oryza sativa Kitaake
Database: MapMan bin assignment (PLAZA 5.0)
Identifier: 13.2.3
Parent bin: Cell cycle organisation > DNA replication
Child terms with annotated genes: Cell cycle organisation > DNA replication > elongation > DNA polymerase alpha complex (4); Cell cycle organisation > DNA replication > elongation > DNA polymerase delta complex (6); Cell cycle organisation > DNA replication > elongation > DNA polymerase epsilon complex (4); Cell cycle organisation > DNA replication > elongation > DNA-tracking platform (6); Cell cycle organisation > DNA replication > elongation > single-stranded-DNA binding RPA complex (7)

Cell cycle organisation > DNA replication > elongation > DNA polymerase alpha complex (4):
- OsKitaake01g413100
- OsKitaake12g081600
- OsKitaake07g110100
- OsKitaake05g131100

Cell cycle organisation > DNA replication > elongation > DNA polymerase delta complex (6):
- OsKitaake01g073600
- OsKitaake03g024300
- OsKitaake08g042700
- OsKitaake08g236300
- OsKitaake09g167800
- OsKitaake11g058800

Cell cycle organisation > DNA replication > elongation > DNA polymerase epsilon complex (4):
OsKitaake02g184000 OsKitaake05g046100 OsKitaake08g180900 OsKitaake09g205200

Cell cycle organisation > DNA replication > elongation > DNA-tracking platform (6):
- OsKitaake04g229700
- OsKitaake03g370900
- OsKitaake12g054400
- OsKitaake11g172700
- OsKitaake02g351500
- OsKitaake02g373800

Cell cycle organisation > DNA replication > elongation > single-stranded-DNA binding RPA complex (7):
OsKitaake01g106600, OsKitaake02g258800, OsKitaake02g353900, OsKitaake02g394200, OsKitaake03g088100, OsKitaake05g009000, OsKitaake06g263900
